A KEGG organism pathway
Organism: Streptomyces chengbuensis (Prokaryotes > Bacteria > Actinomycetota > Streptomyces)
Derived from the reference map by orthology, which does not show that the pathway is active here.

## Reaction sequence 1 (genes listed for only part of it)
1) Pretetramid => 6-Methylpretetramide. S-Adenosyl-L-methionine + Pretetramid <=> S-Adenosyl-L-homocysteine + 6-Methylpretetramide (R09189, EC 2.1.1.-). Catalysed by C-methyltransferase: QRN89_03345.
2) 6-Methylpretetramide => 4-Hydroxy-6-methylpretetramide. 6-Methylpretetramide + NADPH + Oxygen + H+ <=> 4-Hydroxy-6-methylpretetramide + NADP+ + H2O (R05463, EC 1.14.13.232). Catalysed by 6-methylpretetramide 4-monooxygenase: QRN89_14850.
3) 4-Hydroxy-6-methylpretetramide => 4-Keto-anhydrotetracycline. 4-Hydroxy-6-methylpretetramide + NADPH + Oxygen + H+ <=> 4-Keto-anhydrotetracycline + NADP+ + H2O (R05462, EC 1.14.13.233). Catalysed by 6-methylpretetramide 4-monooxygenase / 4-hydroxy-6-methylpretetramide 12a-monooxygenase: QRN89_14840.
* Alternative to steps 2-3: 6-Methylpretetramide => 4-Keto-anhydrotetracycline. 6-Methylpretetramide + 2 NADPH + 2 H+ + 2 Oxygen <=> 4-Keto-anhydrotetracycline + 2 NADP+ + 2 H2O (R09190, EC 1.14.13.232, 1.14.13.233). Catalysed by 6-methylpretetramide 4-monooxygenase / 4-hydroxy-6-methylpretetramide 12a-monooxygenase: QRN89_14840.
4) 4-Keto-anhydrotetracycline => 4-Amino-anhydrotetracycline. Reaction R09197. No gene is listed for this step.
5) 4-Amino-anhydrotetracycline => Anhydrotetracycline. Reaction R09191. No gene is listed for this step.
6) Anhydrotetracycline => 5a,11a-Dehydrotetracycline. Anhydrotetracycline + Oxygen + NADPH + H+ <=> 5a,11a-Dehydrotetracycline + NADP+ + H2O (R04060, EC 1.14.13.38). Catalysed by anhydrotetracycline 6-monooxygenase / 5a,11a-dehydrotetracycline 5-monooxygenase: QRN89_14740.
7) 5a,11a-Dehydrotetracycline => Tetracycline. Reaction R05459. No gene is listed for this step.
8) From the product of step 6: 5a,11a-Dehydrotetracycline => 5a,11a-Dehydrooxytetracycline. 5a,11a-Dehydrotetracycline + NADPH + H+ + Oxygen <=> 5a,11a-Dehydrooxytetracycline + NADP+ + H2O (R09198, EC 1.14.13.234). Catalysed by anhydrotetracycline 6-monooxygenase / 5a,11a-dehydrotetracycline 5-monooxygenase: QRN89_14740.
9) 5a,11a-Dehydrooxytetracycline => Oxytetracycline. Reaction R09192. No gene is listed for this step.

## Further reactions
* Nonaketamide monocyclic intermediate <=> Nonaketamide tricyclic intermediate (R09188). Catalysed by cyclase: QRN89_14825.
* 7,9,12-Octaketide intermediate 3 => Octaketide bicyclic intermediate. 7,9,12-Octaketide intermediate 3 <=> Octaketide bicyclic intermediate + H2O (R09305, EC 4.-.-.-). Catalysed by cyclase: QRN89_06580.
* 7,9,12-Decaketide intermediate 3 <=> Deoxynogalonate (R09325). Catalysed by cyclase: QRN89_14825.
* 7,9,12-Decaketide intermediate 6 <=> 12-Deoxyaklanonic acid (R09326). Catalysed by cyclase: QRN89_14825.
* 7,12-Decaketide intermediate 1 <=> Decaketide tricyclic intermediate (R09350). Catalysed by cyclase: QRN89_14825.

## Other genes on the map
* QRN89_03810: flavin reductase family protein [K21297; EC 1.5.1.36]

Name of this pathway: Biosynthesis of type II polyketide products - Streptomyces chengbuensis
KEGG pathway sche01057
Class: Metabolism > Metabolism of terpenoids and polyketides
